Pathway: Starch and sucrose metabolism - Candidatus Accumulibacter phosphatis
KEGG pathway app00500
Organism: Candidatus Accumulibacter phosphatis (Prokaryotes > Bacteria > Betaproteobacteria > Accumulibacter)
Derived from the reference map by orthology, which does not show that the pathway is active here.
Class: Metabolism > Carbohydrate metabolism

Glycogen biosynthesis, glucose-1P => glycogen/starch (module M00854, complete in this genome)
Step 1: D-Glucose 1-phosphate => UDP-glucose. UTP + D-Glucose 1-phosphate <=> Diphosphate + UDP-glucose (R00289, EC 2.7.7.9). Catalysed by UTP--glucose-1-phosphate uridylyltransferase: CAP2UW1_3404.
Step 2: UDP-glucose => Amylose. UDP-glucose + Amylose <=> UDP + Amylose (R00292, EC 2.4.1.11). Catalysed by glycogen synthase: CAP2UW1_3248.
Step 3: From the substrate of step 1: D-Glucose 1-phosphate => ADP-glucose. ATP + D-Glucose 1-phosphate <=> Diphosphate + ADP-glucose (R00948, EC 2.7.7.27). Catalysed by glucose-1-phosphate adenylyltransferase: CAP2UW1_2126.
Step 4: ADP-glucose => Amylose. ADP-glucose + Amylose <=> ADP + Amylose (R02421, EC 2.4.1.21). Catalysed by starch synthase: CAP2UW1_2127.
Step 5: Amylose <=> Starch (R02110, EC 2.4.1.18). Catalysed by 1,4-alpha-glucan branching enzyme: CAP2UW1_2061, CAP2UW1_0256.

Glycogen degradation, glycogen => glucose-6P (module M00855, partly present)
Step 1: Starch => D-Glucose 1-phosphate. Starch + Orthophosphate <=> Amylose + D-Glucose 1-phosphate (R02111, EC 2.4.1.1). Catalysed by glycogen phosphorylase: CAP2UW1_0255, CAP2UW1_2663; 4-alpha-glucanotransferase: CAP2UW1_1512.
Step 2: D-Glucose 1-phosphate <=> D-Glucose 6-phosphate (R08639, EC 5.4.2.2). Catalysed by phosphoglucomutase: CAP2UW1_2125; phosphomannomutase / phosphoglucomutase: CAP2UW1_2943.

Further reactions
- Starch => Maltodextrin. Starch + n H2O <=> (n+1) Maltodextrin (R11261, EC 3.2.1.68). Catalysed by isoamylase: CAP2UW1_1590, CAP2UW1_0257.
- D-Glucose => D-Glucose 6-phosphate. ATP + D-Glucose <=> ADP + D-Glucose 6-phosphate (R00299, EC 2.7.1.2). Catalysed by glucokinase: CAP2UW1_0254.
- D-Glucose 6-phosphate <=> D-Fructose 6-phosphate (R00771, EC 5.3.1.9). Catalysed by glucose-6-phosphate isomerase: CAP2UW1_2124.
- D-Glucose 1-phosphate + ADP-glucose => alpha-Maltose 1-phosphate. ADP-glucose + D-Glucose 1-phosphate <=> ADP + alpha-Maltose 1-phosphate (R11530, EC 2.4.1.342). Catalysed by alpha-maltose-1-phosphate synthase: CAP2UW1_2661.
- alpha-Maltose 1-phosphate => Amylose. alpha-Maltose 1-phosphate + Amylose(n) <=> Orthophosphate + Amylose(n+2) (R09994, EC 2.4.99.16). Catalysed by starch synthase (maltosyl-transferring): CAP2UW1_2662.
- Maltose 6'-phosphate => Maltose. Maltose 6'-phosphate + H2O <=> Maltose + Orthophosphate (R10486, EC 3.1.3.90). Catalysed by maltose 6'-phosphate phosphatase: CAP2UW1_1887.
- Maltose => D-Glucose + Amylose. Amylose + n D-Glucose <=> n Maltose (R05196, EC 2.4.1.25). Catalysed by 4-alpha-glucanotransferase: CAP2UW1_1512.
- D-Fructose => D-Fructose 6-phosphate. ATP + D-Fructose <=> ADP + D-Fructose 6-phosphate (R00760, EC 2.7.1.4). Catalysed by fructokinase: CAP2UW1_0063.

Compounds on the reference map, across all species
UDP-glucose; D-Glucose; D-Fructose 6-phosphate; Sucrose; D-Glucose 6-phosphate; D-Fructose; D-Glucose 1-phosphate; Cellobiose; Maltose; Isomaltose; Starch; Dextran; GDP-glucose; ADP-glucose; CDP-glucose; beta-D-Glucose 1-phosphate; alpha,alpha'-Trehalose 6-phosphate; Amylose; Dextrin; Cellulose; beta-D-Glucoside; 1,3-beta-D-Glucan; Cyclomaltodextrin; alpha,alpha-Trehalose; alpha-D-Glucose 1,6-bisphosphate; Levanbiose; Cellodextrin; Maltodextrin; Sucrose 6'-phosphate; Maltose 6'-phosphate; (2,1-beta-D-Fructosyl)n; 6-Phospho-beta-D-glucosyl-(1,4)-D-glucose; 3-Ketosucrose; Levan; 1-alpha-D-[(1->4)-alpha-D-Glucosyl](n-1)-alpha-D-glucopyranoside; Sucrose 6-phosphate; alpha-Maltose 1-phosphate

Modules complete in this genome
- Glycogen biosynthesis, glucose-1P => glycogen/starch (M00854)

Related pathways
- Glycolysis / Gluconeogenesis; Amino sugar and nucleotide sugar metabolism
